Coenzyme metabolism > tetrapyrrole biosynthesis > 5-aminolevulinic acid formation > glutamyl-tRNA reductase activity > glutamyl-tRNA reductase (GluTR)
Lotus japonicus, MapMan bin assignment (MapMan store resource 543)

Identifier: 7.12.1.2.1
Parent bin: Coenzyme metabolism > tetrapyrrole biosynthesis > 5-aminolevulinic acid formation > glutamyl-tRNA reductase activity

Genes assigned to this bin (3):
- lotjagi1g1v0132500
- lotjagi1g1v0414000
- lotjagi4g1v0042400
